KBase model GCF_000179575.2: Pyrimidine metabolism
Organism: Methanothermococcus okinawensis IH1
24 reactions and 21 genes.
The model file names no subsystems; reactions are grouped by the subsystem or pathway that their identifiers have in BiGG, VMH, KEGG or MetaCyc, so a group may be only a fragment of its pathway.

reaction | equation | compartment | EC | gene rule | PMID
rxn00364_c0: ATP:CMP phosphotransferase | ATP + CMP + H+ <=> ADP + CDP | cytosol | 2.7.4.14, 2.7.4.25 | cmk [METOK_RS03465] | -
rxn00409_c0: ATP:CDP phosphotransferase | ATP + CDP <=> ADP + CTP | cytosol | 2.7.4.6 | METOK_RS07680 | -
rxn05235_c0: 2'-Deoxyuridine 5'-triphosphate:oxydized-thioredoxin 2'-oxidoreductase | CTP + trdrd => H2O + dCTP + trdox | cytosol | 1.17.4.2 | nrdD [METOK_RS04635] | -
rxn01673_c0: ATP:dCDP phosphotransferase | ATP + dCDP <=> ADP + dCTP | cytosol | 2.7.4.6 | METOK_RS07680 | -
rxn05289_c0: NADPH:oxidized-thioredoxin oxidoreductase | NADPH + H+ + trdox <=> NADP + trdrd | cytosol | 1.6.4.5, 1.8.1.9 | trxR [METOK_RS07495] | -
rxn05236_c0: 2'-Deoxyuridine 5'-triphosphate:oxydized-thioredoxin 2'-oxidoreductase | UTP + trdrd => H2O + dUTP + trdox | cytosol | 1.17.4.2 | nrdD [METOK_RS04635] | -
rxn01678_c0: ATP:dUDP phosphotransferase | ATP + dUDP <=> ADP + dUTP | cytosol | 2.7.4.6 | METOK_RS07680 | -
rxn01519_c0: dUTP nucleotidohydrolase | H2O + dUTP => PPi + 2 H+ + dUMP | cytosol | 3.6.1.19, 3.6.1.23 | METOK_RS03360 | -
rxn01521_c0: 2'-Deoxyuridine 5'-monophosphate phosphohydrolase | H2O + dUMP => Phosphate + Deoxyuridine | cytosol | 3.1.3.5 | surE [METOK_RS00775] | -
rxn01520_c0: 5,10-Methylenetetrahydrofolate:dUMP C-methyltransferase | 5-10-Methylenetetrahydrofolate + dUMP => dTMP + Dihydrofolate | cytosol | 2.1.1.45 | METOK_RS03175 and METOK_RS04570 | -
rxn01513_c0: ATP:dTMP phosphotransferase | ATP + H+ + dTMP <=> ADP + dTDP | cytosol | 2.7.4.12, 2.7.4.13, 2.7.4.9 | tmk [METOK_RS00610] | -
rxn01512_c0: ATP:dTDP phosphotransferase | ATP + dTDP <=> ADP + TTP | cytosol | 2.7.4.6 | METOK_RS07680 | -
rxn00410_c0: UTP:ammonia ligase(ADP-forming) | ATP + NH3 + UTP <=> ADP + Phosphate + CTP + 2 H+ | cytosol | 6.3.4.2 | pyrG [METOK_RS01355] | -
rxn01219_c0: ATP:dCMP phosphotransferase | ATP + H+ + dCMP <=> ADP + dCDP | cytosol | 2.7.4.14, 2.7.4.25 | cmk [METOK_RS03465] | -
rxn01362_c0: Orotidine-5'-phosphate:diphosphate phospho-alpha-D-ribosyl-transferase | PRPP + Orotate => PPi + H+ + Orotidylic acid | cytosol | 2.4.2.10 | METOK_RS03105 and pyrE [METOK_RS05225] | -
rxn00710_c0: orotidine-5'-phosphate carboxy-lyase (UMP-forming) | H+ + Orotidylic acid => CO2 + UMP | cytosol | 4.1.1.23 | pyrF [METOK_RS07300] | -
rxn01465_c0: (S)-Dihydroorotate amidohydrolase | H2O + S-Dihydroorotate <=> H+ + N-Carbamoyl-L-aspartate | cytosol | 3.5.2.3 | pyrC [METOK_RS05540] | -
rxn00707_c0: ITP:cytidine 5'-phosphotransferase | ITP + Cytidine <=> CMP + H+ + IDP | cytosol | 2.7.1.48 | cmk [METOK_RS03465] | -
rxn00776_c0: uracil hydro-lyase (adding D-ribose 5-phosphate;pseudouridine-5'-phosphate-forming) | Uracil + ribose-5-phosphate => H2O + Pseudouridine 5'-phosphate | cytosol | 3.2.-.-, 4.2.1.70 | truA [METOK_RS00845] | -
rxn00714_c0: P1,P4-bis(5'-uridyl)-tetraphosphate uridylohydrolase | H2O + UppppU => UTP + H+ + UMP | cytosol | 3.6.1.17 | METOK_RS05875 | -
rxn00412_c0: UTP:L-glutamine amido-ligase (ADP-forming) | H2O + ATP + L-Glutamine + UTP => ADP + Phosphate + L-Glutamate + CTP + 2 H+ | cytosol | 6.3.4.2 | pyrG [METOK_RS01355] | -
rxn00117_c0: ATP:UDP phosphotransferase | ATP + UDP <=> ADP + UTP | cytosol | 2.7.4.6 | METOK_RS07680 | -
rxn00414_c0: hydrogen-carbonate:L-glutamine amido-ligase (ADP-forming, carbamate-phosphorylating) | H2O + 2 ATP + L-Glutamine + H2CO3 => 2 ADP + Phosphate + L-Glutamate + 2 H+ + Carbamoylphosphate | cytosol | 6.3.5.5 | METOK_RS00625 and carA [METOK_RS07950] and METOK_RS00630 | -
rxn01018_c0: Carbamoyl-phosphate:L-aspartate carbamoyltransferase | L-Aspartate + Carbamoylphosphate => Phosphate + H+ + N-Carbamoyl-L-aspartate | cytosol | 2.1.3.2 | pyrB [METOK_RS03420] or pyrI [METOK_RS00640] | -